Glutamate metabolism in Nonlabens ulvanivorans PLR
Subsystem of EMBL GEMs Nonlabens ulvanivorans PLR, a genome-scale metabolic model of Nonlabens ulvanivorans PLR. It holds 6 reactions and 6 genes.
The model file names no subsystems; reactions are grouped by the subsystem or pathway that their identifiers have in BiGG, VMH, KEGG or MetaCyc, so a group may be only a fragment of its pathway.

reaction | equation | compartment | EC | gene rule | PMID
GLUNpp: Glutaminase | L-Glutamine + H2O -> L-Glutamate + Ammonium | periplasm | 6.3.5.5 | WP_036584018.1 | -
GLNS: Glutamine synthetase | ATP + L-Glutamate + Ammonium -> ADP + L-Glutamine + H+ + Phosphate | cytosol | 6.3.1.2 | WP_036581190.1 | -
GLUN: Glutaminase | L-Glutamine + H2O -> L-Glutamate + Ammonium | cytosol | 6.3.5.5 | WP_036584733.1 | -
GLUDC: Glutamate Decarboxylase | L-Glutamate + H+ -> 4-Aminobutanoate + CO2 | cytosol | 4.1.1.15 | WP_081866523.1 | -
GLUDxi: Glutamate dehydrogenase  NAD | L-Glutamate + H2O + Nicotinamide adenine dinucleotide -> 2-Oxoglutarate + H+ + Nicotinamide adenine dinucleotide - reduced + Ammonium | cytosol | 1.4.1.4 | WP_036579850.1 | -
GLUDy: Glutamate dehydrogenase (NADP) | L-Glutamate + H2O + Nicotinamide adenine dinucleotide phosphate <-> 2-Oxoglutarate + H+ + Nicotinamide adenine dinucleotide phosphate - reduced + Ammonium | cytosol | 1.4.1.4 | WP_036579850.1 or WP_036582765.1 | -